Organism: Hujiaoplasma nucleasis zrk29, genome GCF_013745115.1 (Mycoplasmota); 2 of 12 orthologous groups of one pathway present.

- RibD1, Diaminohydroxyphosphoribosylaminopyrimidine deaminase (COG0117; EC 3.5.4.26): HF295_RS00410 (WP_312031867.1, 484 aa)
  2,5-diamino-6-hydroxy-4-(5-phosphoribosylamino)-pyrimidine + H2O + H(+) = 5-amino-6-(5-phospho-D-ribosylamino)uracil + NH4(+)
- RibF1, FAD synthase (COG0196; EC 2.7.7.2): HF295_RS01505 (WP_312032082.1, 305 aa)
  FMN + ATP + H(+) = FAD + diphosphate
Not found in this genome: ribA (COG0807), gch3 (COG2429), ArfB (COG1402), RibD2 (COG1985), RibB (COG0108), RibE (COG0054), RibC (COG0307), RibCA (COG1731), RifK (COG1339), RibL (COG0615)

Pathway or system: Riboflavin/FAD biosynthesis.
